One subsystem of EMBL GEMs Thalassobaculum salexigens DSM 19539, a genome-scale metabolic model of Thalassobaculum salexigens DSM 19539: 7 reactions and 5 genes.
The model file names no subsystems; reactions are grouped by the subsystem or pathway that their identifiers have in BiGG, VMH, KEGG or MetaCyc, so a group may be only a fragment of its pathway.

1. L-alanine dehydrogenase, EC 1.4.1.1
   L-Alanine + H2O + Nicotinamide adenine dinucleotide -> H+ + Nicotinamide adenine dinucleotide - reduced + Ammonium + Pyruvate  (cytosol)
   Genes: WP_028792828.1

2. Citramalate synthase
   Acetyl-CoA + H2O + Pyruvate -> Coenzyme A + H+ + Citramalate  (cytosol)
   Genes: WP_051244932.1

3. Citramalate dehydratase
   Citramalate <-> H2O + Citraconate  (cytosol)

4. 3-methylmalate hydratase, EC 4.2.1.35
   H2O + Citraconate <-> D-erythro-3-Methylmalate  (cytosol)

5. 3-methylmalate dehydrogenase, EC 1.1.1
   Nicotinamide adenine dinucleotide + D-erythro-3-Methylmalate -> H+ + Nicotinamide adenine dinucleotide - reduced + 2-methyl-3-oxosuccinate  (cytosol)
   Genes: WP_028796279.1

6. 2-methyl-3-oxosuccinate decarboxylation, EC 4.1.1.3
   H+ + 2-methyl-3-oxosuccinate -> 2-Oxobutanoate + CO2  (cytosol)
   Genes: none (spontaneous)

7. Ornithine transacetylase, EC 2.3.1.35
   N2-Acetyl-L-ornithine + L-Glutamate <-> N-Acetyl-L-glutamate + Ornithine  (cytosol)
   Genes: WP_028793459.1 or WP_038013658.1

Genes: WP_028796279.1, WP_028792828.1, WP_051244932.1, WP_028793459.1, WP_038013658.1

Subsystem: Amino Acid Metabolism